CNTRL
Organism: Homo sapiens
Evidence: text mining, prediction, high-throughput screens or automatic expansion of pathway diagrams; not curated as such by hand
Identifier: Q7Z7A1
Protein name: Centriolin

Text-mined or predicted regulation:
1. RUNX1 (Runt-related transcription factor 1) regulates transcription of CNTRL [PAZAR, DoRothEA confidence D; PMID 20019798]
2. Transcription factors without a cited paper, each regulates transcription of CNTRL: CEBPA, CTCF, ETS1, FOXA1, GATA3, SPI1, TFAP2C [PAZAR, DoRothEA confidence D]; ETV1, FOXM1, FOXP1, GABPA, NFYA, NR4A1, POU2F1 [ReMap, DoRothEA confidence D]; FOS [HOCOMOCO, PAZAR, DoRothEA confidence C]